One subsystem of AGORA2 Bacteroides propionicifaciens DSM 19291 JCM 14649, a genome-scale metabolic model of Bacteroides propionicifaciens DSM 19291 JCM 14649, version 2.01: 11 reactions and 11 genes.

1. acetate kinase, EC 2.7.2.1
   Acetate + ATP <=> Acetyl phosphate + ADP  (cytosol)
   Genes: JCM14649_RS07415

2. phosphotransacetylase, EC 2.3.1.8
   Acetyl-CoA + phosphate <=> Acetyl phosphate + CoA  (cytosol)
   Genes: JCM14649_RS07410

3. alcohol dehydrogenase (butanol), EC 1.1.1.-
   butanol + NAD+ <=> Butanal + H+ + NADH  (cytosol)
   Genes: JCM14649_RS11140 and unknown gene

4. D-Lactate dehydrogenase irreversible, EC 1.1.2.4, 1.1.2.5
   2 Ferricytochrome c + D-lactate => 2 Ferrocytochrome C + 2 H+ + Pyruvate  (cytosol)
   Genes: JCM14649_RS04075

5. D-Lactate Dehydrogenase, EC 1.1.1.28
   D-lactate + NAD+ <=> H+ + NADH + Pyruvate  (cytosol)
   Genes: JCM14649_RS04075

6. pyruvate formate lyase, EC 2.3.1.54
   CoA + Pyruvate => Acetyl-CoA + Formate  (cytosol)
   Genes: JCM14649_RS06840 or JCM14649_RS06835

7. Pyruvate-flavodoxin oxidoreductase (EC 1.2.7.-), EC 1.2.7.1
   Acetyl-CoA + CO2 + Reduced ferredoxin <=> CoA + Oxidized ferredoxin + H+ + Pyruvate  (cytosol)
   Genes: JCM14649_RS02955

8. D-lactate dehydrogenase, EC 1.1.2.4
   D-lactate + Ubiquinone-8 => Pyruvate + Ubiquinol-8  (cytosol)
   Genes: JCM14649_RS04075

9. Malic Enzyme (NADP), EC 1.1.1.40
   L-malate + NADP+ => CO2 + NADPH + Pyruvate  (cytosol)
   Genes: JCM14649_RS09560

10. Methylglyoxal Synthase, EC 4.2.3.3
   Dihydroxyacetone phosphate => methylglyoxal + phosphate  (cytosol)
   Genes: JCM14649_RS02825

11. Lactoylglutathione Lyase, EC 4.4.1.5
   Reduced glutathione + methylglyoxal => (R)-S-lactoylglutathionate(1-)  (cytosol)
   Genes: JCM14649_RS04055 or JCM14649_RS07920

Genes: JCM14649_RS07415, JCM14649_RS11140, JCM14649_RS04075, JCM14649_RS04055, JCM14649_RS07920, JCM14649_RS09560, JCM14649_RS02825, JCM14649_RS06840, JCM14649_RS06835, JCM14649_RS02955, JCM14649_RS07410

Subsystem: Pyruvate metabolism